A KEGG organism pathway
Organism: Brachyspira hampsonii (Prokaryotes > Bacteria > Spirochaetota > Brachyspira)
Genes are placed on KEGG's reference pathway by orthology. The organism may not use every step.

[Reaction sequence 1 (genes listed for only part of it)]
1) 3-Phospho-D-glycerate => 3-Phosphonooxypyruvate. 3-Phospho-D-glycerate + NAD+ <=> 3-Phosphonooxypyruvate + NADH + H+ (R01513, EC 1.1.1.95). Catalysed by D-3-phosphoglycerate dehydrogenase / 2-oxoglutarate reductase: BHAMNSH16_00510.
2) 3-Phosphonooxypyruvate => O-Phospho-L-serine. Reaction R04173. No gene is listed for this step.
3) O-Phospho-L-serine => L-Serine. O-Phospho-L-serine + H2O <=> L-Serine + Orthophosphate (R00582, EC 3.1.3.3). Catalysed by phosphoserine phosphatase: BHAMNSH16_00515.

[Reaction sequence 2 (genes listed for only part of it)]
1) D-Ribulose 5-phosphate + Formaldehyde => D-arabino-Hex-3-ulose 6-phosphate. Reaction R05338. No gene is listed for this step.
2) D-arabino-Hex-3-ulose 6-phosphate => D-Fructose 6-phosphate. Reaction R05339. No gene is listed for this step.
3) D-Fructose 6-phosphate => D-Fructose 1,6-bisphosphate. ATP + D-Fructose 6-phosphate <=> ADP + D-Fructose 1,6-bisphosphate (R00756, EC 2.7.1.11). Catalysed by 6-phosphofructokinase 1: BHAMNSH16_10640.
4) D-Fructose 1,6-bisphosphate <=> D-Glyceraldehyde 3-phosphate. D-Fructose 1,6-bisphosphate <=> Glycerone phosphate + D-Glyceraldehyde 3-phosphate (R01068, EC 4.1.2.13). Catalysed by fructose-bisphosphate aldolase, class II: BHAMNSH16_13040.

[Further reactions]
- Glycine => L-Serine. 5,10-Methylenetetrahydrofolate + Glycine + H2O <=> Tetrahydrofolate + L-Serine (R00945, EC 2.1.2.1). Catalysed by glycine hydroxymethyltransferase: glyA (BHAMNSH16_04270).
- Hydroxypyruvate => D-Glycerate. D-Glycerate + NAD+ <=> Hydroxypyruvate + NADH + H+ (R01388, EC 1.1.1.29). Catalysed by glycerate dehydrogenase: BHAMNSH16_08965.
- 2-Phospho-D-glycerate <=> Phosphoenolpyruvate. 2-Phospho-D-glycerate <=> Phosphoenolpyruvate + H2O (R00658, EC 4.2.1.11). Catalysed by enolase 1/2/3: BHAMNSH16_07730.
- Acetate <=> Acetyl phosphate. ATP + Acetate <=> ADP + Acetyl phosphate (R00315, EC 2.7.2.1). Catalysed by acetate kinase: BHAMNSH16_01725.
- Acetyl phosphate <=> Acetyl-CoA. Acetyl-CoA + Orthophosphate <=> CoA + Acetyl phosphate (R00230, EC 2.3.1.8). Catalysed by phosphate acetyltransferase: BHAMNSH16_13645.
- D-Fructose 1,6-bisphosphate => D-Fructose 6-phosphate. D-Fructose 1,6-bisphosphate + H2O <=> D-Fructose 6-phosphate + Orthophosphate (R00762, EC 3.1.3.11). Catalysed by fructose-1,6-bisphosphatase III: BHAMNSH16_06755.
- L-Serine => 5,10-Methylenetetrahydromethanopterin. L-Serine + 5,6,7,8-Tetrahydromethanopterin <=> 5,10-Methylenetetrahydromethanopterin + Glycine + H2O (R09099, EC 2.1.2.1). Catalysed by glycine hydroxymethyltransferase: glyA.
- 2-Phospho-D-glycerate <=> 3-Phospho-D-glycerate (R01518, EC 5.4.2.11). Catalysed by 2,3-bisphosphoglycerate-dependent phosphoglycerate mutase: gpmA (BHAMNSH16_07700).
- Acetyl-CoA => Pyruvate. 2 Reduced ferredoxin + Acetyl-CoA + CO2 + 2 H+ <=> 2 Oxidized ferredoxin + Pyruvate + CoA (R01196, EC 1.2.7.1). Catalysed by pyruvate ferredoxin oxidoreductase alpha subunit: BHAMNSH16_08435; pyruvate ferredoxin oxidoreductase gamma subunit: BHAMNSH16_08440.

This pathway is Methane metabolism - Brachyspira hampsonii.
KEGG pathway bhp00680
Class: Metabolism > Energy metabolism
